N(7)-methylguanine-tRNA biosynthesis in Deinococcus yavapaiensis KR-236

Class: tRNA modification. Proteins placed by automatic annotation (unreviewed entries).

Member: tRNA (guanine(46)-N(7))-methyltransferase (EC 2.1.1.33). Genes: trmB (DES52_11588, A0A318S1Q2)
  guanosine(46) in tRNA + S-adenosyl-L-methionine = N(7)-methylguanosine(46) in tRNA + S-adenosyl-L-homocysteine [RHEA:42708]
